Organism: Homo sapiens

Predicted complexes listed under this subunit:
1. METTL18, [this subunit] [hu.MAP3]
2. VCY, METTL18, [this subunit] [hu.MAP3]

Subunit: GRWD1